Vitamin B12 metabolism in Propionibacterium freudenreichii ERR2221306
Subsystem of AGORA2 Propionibacterium freudenreichii ERR2221306, a genome-scale metabolic model of Propionibacterium freudenreichii ERR2221306, version 2.01. It holds 29 reactions and 14 genes.
Reactions are grouped by the subsystem they have in other AGORA2 strains.

1. Cobinamide adenyltransferase, EC 2.5.1.17
   ATP + Cobinamide + H+ <=> Adenosyl cobinamide + triphosphate(5-)  (cytoplasm)
   Genes: ERR2221306.contigs.RAST.CDS.2237

2. Adenosyl cobinamide kinase, EC 2.7.1.156
   Adenosyl cobinamide + ATP => Adenosyl cobinamide phosphate + ADP + H+  (cytoplasm)
   Genes: ERR2221306.contigs.RAST.CDS.2235

3. Adenosyl cobinamide phosphate guanyltransferase, EC 2.7.1.156
   Adenosyl cobinamide phosphate + GTP + H+ => Adenosine-GDP-cobinamide + Diphosphate  (cytoplasm)
   Genes: ERR2221306.contigs.RAST.CDS.2235

4. Adenosylcobalamin 5-phosphate synthase, EC 3.1.3.73
   Adenosine-GDP-cobinamide + N1-(alpha-D-ribosyl)-5,6-dimethylbenzimidazole => Adenosylcobalamin + GMP + H+  (cytoplasm)
   Genes: ERR2221306.contigs.RAST.CDS.2234

5. cob(I)alamin adenosyltransferase, EC 2.5.1.17
   ATP + Cob(I)alamin + H+ <=> Adenosylcobalamin + triphosphate(5-)  (cytoplasm)

6. Adenosyl cobinamide kinase (GTP), EC 2.7.1.156
   Adenosyl cobinamide + GTP => Adenosyl cobinamide phosphate + GDP + H+  (cytoplasm)
   Genes: ERR2221306.contigs.RAST.CDS.2235

7. precorrin-8X methylmutase, EC 5.4.1.2
   cobalt-precorrin 8 <=> Cobyrinate  (cytoplasm)
   Genes: ERR2221306.contigs.RAST.CDS.1384

8. Oxygen Independent coproporphyrinogen-III oxidase, EC 1.3.99.22
   2 S-Adenosyl-L-methionine + Coproporphyrinogen III => 2 CO2 + 2 5-Deoxyadenosine + 2 L-methionine + Protoporphyrinogen IX  (cytoplasm)

9. cob(II)yrinic acid a,c-diamide reductase, EC 1.16.8.1
   2 Cob(II)yrinate a,c diamide + NADH => 2 Cob(I)yrinate a,c diamide + H+ + NAD+  (cytoplasm)
   Genes: ERR2221306.contigs.RAST.CDS.1466

10. cob(I)yrinic acid a,c-diamide adenosyltransferase, EC 2.5.1.17
   ATP + Cob(I)yrinate a,c diamide + H+ => Adenosyl cobyrinate diamide + triphosphate(5-)  (cytoplasm)
   Genes: ERR2221306.contigs.RAST.CDS.2237

11. adenosylcobyric acid synthase (glutamine-hydrolysing), EC 6.3.5.10
   Adenosyl cobyrinate diamide + 4 ATP + 4 L-glutamine + 4 H2O => adenosyl-cobyric acid + 4 ADP + 4 L-glutamate + 4 H+ + 4 phosphate  (cytoplasm)
   Genes: ERR2221306.contigs.RAST.CDS.2238

12. adenosylcobinamide-phosphate synthase, EC 6.3.1.10
   adenosyl-cobyric acid + 1-Aminopropan-2-ol + ATP => Adenosyl cobinamide + ADP + H+ + phosphate  (cytoplasm)
   Genes: ERR2221306.contigs.RAST.CDS.2239

13. adenosylcobinamide-phosphate synthase, EC 6.3.1.10
   adenosyl-cobyric acid + D-1-Aminopropan-2-ol O-phosphate + ATP => Adenosyl cobinamide phosphate + ADP + H+ + phosphate  (cytoplasm)
   Genes: ERR2221306.contigs.RAST.CDS.2239

14. L threonine kinase, EC 2.7.1.177
   ATP + L-threonine => ADP + H+ + L-Threonine O-3-phosphate  (cytoplasm)

15. threonine-phosphate decarboxylase, EC 4.1.1.81
   H+ + L-Threonine O-3-phosphate => D-1-Aminopropan-2-ol O-phosphate + CO2  (cytoplasm)
   Genes: ERR2221306.contigs.RAST.CDS.2236

16. precorrin-3B C17-methyltransferase, EC 2.1.1.131
   S-Adenosyl-L-methionine + Precorrin 3B => S-Adenosyl-L-homocysteine + 3 H+ + Precorrin 4  (cytoplasm)
   Genes: ERR2221306.contigs.RAST.CDS.1387

17. S adenosyl L methionine precorrin 1 C methyltransferase
   S-Adenosyl-L-methionine + Precorrin 1 <=> S-Adenosyl-L-homocysteine + dihydrosirohydrochlorin  (cytoplasm)
   Genes: ERR2221306.contigs.RAST.CDS.175 or ERR2221306.contigs.RAST.CDS.1386 or ERR2221306.contigs.RAST.CDS.1765

18. S adenosyl L methionine uroporphyrinogen III C methyltransferase
   S-Adenosyl-L-methionine + Uroporphyrinogen III <=> S-Adenosyl-L-homocysteine + H+ + Precorrin 1  (cytoplasm)
   Genes: ERR2221306.contigs.RAST.CDS.175 or ERR2221306.contigs.RAST.CDS.1386 or ERR2221306.contigs.RAST.CDS.1765

19. precorrin-2 C20-methyltransferase, EC 2.1.1.130
   S-Adenosyl-L-methionine + dihydrosirohydrochlorin => S-Adenosyl-L-homocysteine + H+ + Precorrin 3 A  (cytoplasm)
   Genes: ERR2221306.contigs.RAST.CDS.1389

20. sirohydrochlorin dehydrogenase (NAD), EC 1.3.1.76, 2.1.1.107
   dihydrosirohydrochlorin + NAD+ => H+ + NADH + sirohydrochlorin  (cytoplasm)

21. sirohydrochlorin cobaltochelatase, irreversible, EC 4.99.1.3
   Co2+ + sirohydrochlorin => cobalt-precorrin 2 + H+  (cytoplasm)
   Genes: ERR2221306.contigs.RAST.CDS.1386

22. precorrin-2 C20-methyltransferase, EC 2.1.1.130
   S-Adenosyl-L-methionine + cobalt-precorrin 2 => S-Adenosyl-L-homocysteine + cobalt-precorrin 3 + H+  (cytoplasm)
   Genes: ERR2221306.contigs.RAST.CDS.1389

23. precorrin-3B C17-methyltransferase, EC 2.1.1.131
   S-Adenosyl-L-methionine + cobalt-precorrin 3 => S-Adenosyl-L-homocysteine + cobalt-precorrin 4  (cytoplasm)
   Genes: ERR2221306.contigs.RAST.CDS.1387

24. precorrin-4 C11-methyltransferase, EC 2.1.1.133
   S-Adenosyl-L-methionine + cobalt-precorrin 4 => S-Adenosyl-L-homocysteine + cobalt-precorrin 5 + H+  (cytoplasm)
   Genes: ERR2221306.contigs.RAST.CDS.1388

25. precorrin-5 C1-methyltransferase, EC 2.1.1.-
   S-Adenosyl-L-methionine + cobalt-precorrin 5 + H2O => Acetaldehyde + S-Adenosyl-L-homocysteine + cobalt-precorrin 6 + H+  (cytoplasm)

26. sirohydrochlorin ferrochelatase, EC 2.1.1.107, 1.3.1.76, 4.99.1.4
   Fe2+ + sirohydrochlorin => 3 H+ + Siroheme  (cytoplasm)

27. precorrin-4 C11-methyltransferase, EC 2.1.1.133
   S-Adenosyl-L-methionine + Precorrin 4 => S-Adenosyl-L-homocysteine + H+ + Precorrin 5  (cytoplasm)
   Genes: ERR2221306.contigs.RAST.CDS.1388

28. precorrin-8X methylmutase, EC 5.4.1.2
   H+ + Precorrin 8 => Hydrogenobyrinate  (cytoplasm)
   Genes: ERR2221306.contigs.RAST.CDS.1384

29. alpha-ribazole 5-phosphate phosphatase, EC 3.1.3.-
   N1-(5-Phospho-alpha-D-ribosyl)-5,6-dimethylbenzimidazole + H2O => phosphate + N1-(alpha-D-ribosyl)-5,6-dimethylbenzimidazole  (cytoplasm)